Pathway: Flagellar assembly - Hankyongella ginsenosidimutans
KEGG pathway hgn02040
Organism: Hankyongella ginsenosidimutans (Prokaryotes > Bacteria > Alphaproteobacteria > Hankyongella)
Derived from the reference map by orthology, which does not show that the pathway is active here.
Only part of this genome's gene assignments is listed here.
Class: Cellular Processes > Cell motility

Genes
  flgA (E6W36_14645): flagellar basal body P-ring formation protein FlgA [K02386]
  flgB (E6W36_14550): flagellar basal-body rod protein FlgB [K02387]
  flgF (E6W36_14635): flagellar basal-body rod protein FlgF [K02391]
  E6W36_14670: flagellar biosynthesis protein FlgJ [K02395]
  E6W36_13800: flagellin [K02406]
  E6W36_13805: hypothetical protein [K02406]
  E6W36_13810: hypothetical protein [K02406]
  E6W36_13815: flagellin [K02406]
  E6W36_13830: flagellin [K02406]
  fliE (E6W36_14540): flagellar hook-basal body complex protein FliE [K02408]
  fliF (E6W36_04430): flagellar M-ring protein FliF [K02409]
  fliP (E6W36_14565): flagellar biosynthesis protein FliP [K02419]
  fliQ (E6W36_14535): flagellar biosynthesis protein FliQ [K02420]
  fliR (E6W36_14530): flagellar biosynthesis protein FliR [K02421]
  E6W36_04405: flagellar motor protein MotA [K02556]
  motA (E6W36_06410): flagellar motor stator protein MotA [K02556]
  rpoN (E6W36_08335): RNA polymerase factor sigma-54 [K03092]
